MapMan bin: RNA > regulation of transcription > ABI3/VP1-related B3-domain-containing transcription factor family
Species: Eucalyptus grandis
Database: MapMan bin assignment (MapMan 3, Phytozome 201)
Identifier: 27.3.1
Parent bin: RNA > regulation of transcription

Genes assigned to this bin (46):
EUGRSUZ_L01474, LOC104446509, EUGRSUZ_L03694, EUGRSUZ_E02045, EUGRSUZ_E02051, EUGRSUZ_E01939, EUGRSUZ_E02029, EUGRSUZ_E03464, LOC104428344, LOC104446514, EUGRSUZ_L01473, LOC104447367, LOC104435571, EUGRSUZ_E02013, LOC104430822, EUGRSUZ_L01801, LOC104445360, EUGRSUZ_E02039, EUGRSUZ_B04027, LOC120293788, EUGRSUZ_E02053, LOC104446604, EUGRSUZ_E04371, EUGRSUZ_E02046, LOC104445359,
LOC104446504, EUGRSUZ_F02704, LOC104446512, EUGRSUZ_E02054, EUGRSUZ_E02050, EUGRSUZ_E02060, EUGRSUZ_E03463, EUGRSUZ_L02104, EUGRSUZ_E02044, EUGRSUZ_E01937, EUGRSUZ_E02057, EUGRSUZ_E02048, EUGRSUZ_L01802, EUGRSUZ_L03371, EUGRSUZ_G02345, EUGRSUZ_E02075, EUGRSUZ_E01934, EUGRSUZ_E04373, LOC104444140, EUGRSUZ_E02047, EUGRSUZ_E01948
